Organism: Candidatus Brevifilum fermentans. Proteins placed by automatic annotation (unreviewed entries).

Other members. Genes: rocD (CFX1CAM_1279, A0A1Y6K407)

Pathway: L-proline biosynthesis (amino-acid biosynthesis) in Candidatus Brevifilum fermentans.
